Organism: Solimonas aquatica. Proteins placed by automatic annotation (unreviewed entries).

Sub-pathway: GDP-alpha-D-mannose from alpha-D-mannose 1-phosphate (GTP route)
Step 1 of 1: mannose-1-phosphate guanylyltransferase (EC 2.7.7.13). Genes: SAMN04488038_102251 (A0A1H9BWB1)
  alpha-D-mannose 1-phosphate + GTP + H(+) = GDP-alpha-D-mannose + diphosphate [RHEA:15229]

Pathway: GDP-alpha-D-mannose biosynthesis (nucleotide-sugar biosynthesis) in Solimonas aquatica.
